# RNA biosynthesis > transcriptional regulation > AHL transcription factor superfamily > clade-A transcription factor (AHL)

Organism: Pisum sativum
Source: MapMan bin assignment (PLAZA 5.0)

Genes assigned to this bin (18):
Psat4g033040, Psat6g105960, Psat6g134280, Psat2g180160, Psat5g123280, Psat5g103040, Psat0s822g0040, Psat2g066000, Psat4g078760, Psat3g100480, Psat6g143000, Psat5g009320, Psat6g168760, Psat6g170760, Psat5g046320, Psat2g016040, Psat5g267840, Psat2g039440

Identifier: 15.5.8.1
Parent bin: RNA biosynthesis > transcriptional regulation > AHL transcription factor superfamily
